secondary metabolism > wax;lipid metabolism > FA synthesis and FA elongation > fatty acid elongase;lipid metabolism > FA synthesis and FA elongation
Chlamydomonas reinhardtii, MapMan bin assignment (MapMan 3, JGI v5.5)

Parent bin: secondary metabolism > wax;lipid metabolism > FA synthesis and FA elongation > fatty acid elongase;lipid metabolism
Child terms with annotated genes: secondary metabolism > wax;lipid metabolism > FA synthesis and FA elongation > fatty acid elongase;lipid metabolism > FA synthesis and FA elongation > beta ketoacyl CoA synthase (1)

secondary metabolism > wax;lipid metabolism > FA synthesis and FA elongation > fatty acid elongase;lipid metabolism > FA synthesis and FA elongation > beta ketoacyl CoA synthase (1):
- CHLRE_17g722150v5 (uncharacterized protein)
